EMBL GEMs Gemmobacter megaterium DSM 26375: Aromatic Compounds Degradation, B Ketoadipate pathway
Organism: Gemmobacter megaterium DSM 26375
9 reactions and 11 genes.
The model file names no subsystems; reactions are grouped by the subsystem or pathway that their identifiers have in BiGG, VMH, KEGG or MetaCyc, so a group may be only a fragment of its pathway.

1. 4 hydroxybenzoate NADPHoxygen oxidoreductase  3 hydroxylating, EC 1.14.13.33
   4-Hydroxybenzoate + H+ + Nicotinamide adenine dinucleotide phosphate - reduced + O2 → H2O + Nicotinamide adenine dinucleotide phosphate + 3,4-Dihydroxybenzoate  (cytosol)
   Genes: WP_076530454.1

2. Protocatechuate 3 4 dioxygenase, EC 1.13.11.3
   O2 + 3,4-Dihydroxybenzoate → 2 H+ + Cis,cis-Butadiene-1,2,4-tricarboxylate  (cytosol)
   Genes: WP_076530591.1 and WP_076530593.1

3. MUCCY kt, EC 5.5.1.2
   H+ + Cis,cis-Butadiene-1,2,4-tricarboxylate → 4-Carboxymuconolactone  (cytosol)
   Genes: WP_076530456.1

4. 4CMLCL kt, EC 4.1.1.44
   H+ + 4-Carboxymuconolactone → CO2 + 5-Oxo-4,5-dihydrofuran-2-acetate  (cytosol)
   Genes: WP_076530589.1

5. 3-oxoadipate enol-lactone hydrolase, EC 3.1.1.24
   H2O + 5-Oxo-4,5-dihydrofuran-2-acetate → H+ + 3-Oxoadipate  (cytosol)
   Genes: WP_076531618.1 or WP_076532242.1

6. 3-oxoadipate CoA-transferase, EC 2.8.3.6
   Succinyl-CoA + 3-Oxoadipate → 3-Oxoadipyl-CoA + Succinate  (cytosol)
   Genes: WP_076530745.1 and WP_076530747.1

7. Dehydroshikimate dehydratase, EC 4.2.1.118
   3-Dehydroshikimate → H2O + 3,4-Dihydroxybenzoate  (cytosol)
   Genes: WP_083701398.1

8. VanillinNAD oxidoreductase, EC 1.2.1.67
   H2O + Nicotinamide adenine dinucleotide + Vanillin → 2 H+ + Nicotinamide adenine dinucleotide - reduced + Vanillate  (cytosol)
   Genes: WP_076530379.1

9. Vanillateoxygen oxidoreductase  demethylating, EC 1.14.13.82
   H+ + Nicotinamide adenine dinucleotide - reduced + O2 + Vanillate → Formaldehyde + H2O + Nicotinamide adenine dinucleotide + 3,4-Dihydroxybenzoate  (cytosol)